EMBL GEMs bacterium JKG1: Murein Biosynthesis
Organism: bacterium JKG1
5 reactions and 3 genes.
The model file names no subsystems; reactions are grouped by the subsystem or pathway that their identifiers have in BiGG, VMH, KEGG or MetaCyc, so a group may be only a fragment of its pathway.

reaction | equation | compartment | EC | gene rule | PMID
Murein polymerizing transglycosylase | 2 Undecaprenyl-diphospho-N-acetylmuramoyl-(N-acetylglucosamine)-L-ala-D-glu-meso-2,6-diaminopimeloyl-D-ala-D-ala [cytosol] → 2 H+ [cytosol] + 2 Undecaprenyl diphosphate [cytosol] + Two linked disacharide pentapeptide murein units (uncrosslinked, middle of chain) [periplasm] | several | - | WP_026370139.1 or WP_026370353.1 | -
Murein crosslinking transpeptidase 1A:(A2pm->D-ala) (periplasm) | Two linked disacharide pentapeptide murein units (uncrosslinked, middle of chain) → D-Alanine + Two disacharide linked murein units, pentapeptide crosslinked tetrapeptide (A2pm->D-ala) (middle of chain) | periplasm | - | WP_081752942.1 | -
Murein D,D-carboxypeptidase (murein5px4p) (periplasm) | H2O + Two disacharide linked murein units, pentapeptide crosslinked tetrapeptide (A2pm->D-ala) (middle of chain) → D-Alanine + Two disacharide linked murein units, tetrapeptide corsslinked tetrapeptide (A2pm->D-ala) (middle of chain) | periplasm | 3.4.16.4 | - | -
Murein crosslinking transpeptidase 1B:(A2pm->A2pm) (periplasm) | Two linked disacharide pentapeptide murein units (uncrosslinked, middle of chain) → D-Alanyl-D-alanine + Two disacharide linked murein units, pentapeptide corsslinked tripeptide (A2pm->A2pm) (middle of chain) | periplasm | - | WP_081752942.1 | -
Murein L,D-carboxypeptidase (murein5px3p) (periplasm) | H2O + Two disacharide linked murein units, pentapeptide corsslinked tripeptide (A2pm->A2pm) (middle of chain) → D-Alanyl-D-alanine + Two disacharide linked murein units, tripeptide crosslinked tripeptide (A2pm->A2pm) (middle of chain) | periplasm | 3.4.17.13 | - | -